Organism: Arundinibacter roseus. Proteins placed by automatic annotation (unreviewed entries).

Sub-pathway: 3-deoxy-D-manno-octulosonate from D-ribulose 5-phosphate
Step 2 of 3: 3-deoxy-8-phosphooctulonate synthase (EC 2.5.1.55). Genes: EZE20_00740 (A0A4R4KQL1)
  D-arabinose 5-phosphate + phosphoenolpyruvate + H2O = 3-deoxy-alpha-D-manno-2-octulosonate-8-phosphate + phosphate [RHEA:14053]

Pathway: 3-deoxy-D-manno-octulosonate biosynthesis (carbohydrate biosynthesis) in Arundinibacter roseus.
